Organism: Rattus norvegicus (translated from human by orthology)

Regulation collected from pathway and interaction resources:
- A0A0G2JSI8 regulates transcription of [this gene product] [HTRIdb; PMID 20610535]

Target: Col28a1
Identifier: D3ZN64